A KEGG organism pathway
Organism: Candidatus Profftia tarda (Prokaryotes > Bacteria > Enterobacteria > Profftia)
The steps and any description are KEGG's general ones. This genome's genes are matched to them by orthology.
Only part of this genome's gene assignments is listed here.

Reactions:
* UDP-N-acetyl-alpha-D-glucosamine => UDP-N-acetyl-3-(1-carboxyvinyl)-D-glucosamine. Phosphoenolpyruvate + UDP-N-acetyl-alpha-D-glucosamine <=> UDP-N-acetyl-3-(1-carboxyvinyl)-D-glucosamine + Orthophosphate (R00660, EC 2.5.1.7). Catalysed by UDP-N-acetylglucosamine 1-carboxyvinyltransferase: murA (PROFFT_A_02970).
* UDP-N-acetyl-3-(1-carboxyvinyl)-D-glucosamine => UDP-N-acetylmuramate. UDP-N-acetylmuramate + NAD+ <=> UDP-N-acetyl-3-(1-carboxyvinyl)-D-glucosamine + NADH + H+ (R03191, EC 1.3.1.98). Catalysed by UDP-N-acetylmuramate dehydrogenase: murB (PROFFT_A_00680).
* UDP-N-acetylmuramate => UDP-N-acetylmuramoyl-L-alanine. ATP + UDP-N-acetylmuramate + L-Alanine <=> ADP + Orthophosphate + UDP-N-acetylmuramoyl-L-alanine (R03193, EC 6.3.2.8). Catalysed by UDP-N-acetylmuramate--alanine ligase: murC (PROFFT_A_01760).
* UDP-N-acetylmuramoyl-L-alanine => UDP-N-acetylmuramoyl-L-alanyl-D-glutamate. ATP + UDP-N-acetylmuramoyl-L-alanine + D-Glutamate <=> ADP + Orthophosphate + UDP-N-acetylmuramoyl-L-alanyl-D-glutamate (R02783, EC 6.3.2.9). Catalysed by UDP-N-acetylmuramoylalanine--D-glutamate ligase: murD (PROFFT_A_01730).
* UDP-N-acetylmuramoyl-L-alanyl-gamma-D-glutamyl-L-lysine + D-Alanyl-D-alanine => UDPMurNAc(oyl-L-Ala-D-gamma-Glu-L-Lys-D-Ala-D-Ala). ATP + UDP-N-acetylmuramoyl-L-alanyl-gamma-D-glutamyl-L-lysine + D-Alanyl-D-alanine <=> ADP + Orthophosphate + UDPMurNAc(oyl-L-Ala-D-gamma-Glu-L-Lys-D-Ala-D-Ala) (R04573, EC 6.3.2.10). Catalysed by UDP-N-acetylmuramoyl-tripeptide--D-alanyl-D-alanine ligase: murF (PROFFT_A_01710).
* UDPMurNAc(oyl-L-Ala-D-gamma-Glu-L-Lys-D-Ala-D-Ala) + di-trans,poly-cis-Undecaprenyl phosphate => MurAc(oyl-L-Ala-D-gamma-Glu-L-Lys-D-Ala-D-Ala)-diphospho-undecaprenol. UDPMurNAc(oyl-L-Ala-D-gamma-Glu-L-Lys-D-Ala-D-Ala) + di-trans,poly-cis-Undecaprenyl phosphate <=> UMP + MurAc(oyl-L-Ala-D-gamma-Glu-L-Lys-D-Ala-D-Ala)-diphospho-undecaprenol (R05629, EC 2.7.8.13). Catalysed by phospho-N-acetylmuramoyl-pentapeptide-transferase: mraY (PROFFT_A_01720).
* MurAc(oyl-L-Ala-D-gamma-Glu-L-Lys-D-Ala-D-Ala)-diphospho-undecaprenol => Undecaprenyl-diphospho-N-acetylmuramoyl-(N-acetylglucosamine)-L-alanyl-gamma-D-glutamyl-L-lysyl-D-alanyl-D-alanine. MurAc(oyl-L-Ala-D-gamma-Glu-L-Lys-D-Ala-D-Ala)-diphospho-undecaprenol + UDP-N-acetyl-alpha-D-glucosamine <=> Undecaprenyl-diphospho-N-acetylmuramoyl-(N-acetylglucosamine)-L-alanyl-gamma-D-glutamyl-L-lysyl-D-alanyl-D-alanine + UDP (R05662, EC 2.4.1.227). Catalysed by UDP-N-acetylglucosamine--N-acetylmuramyl-(pentapeptide) pyrophosphoryl-undecaprenol N-acetylglucosamine transferase: murG (PROFFT_A_01750).
* UDP-N-acetylmuramoyl-L-alanyl-D-glutamate => UDP-N-acetylmuramoyl-L-alanyl-gamma-D-glutamyl-meso-2,6-diaminopimelate. ATP + UDP-N-acetylmuramoyl-L-alanyl-D-glutamate + meso-2,6-Diaminoheptanedioate <=> ADP + Orthophosphate + UDP-N-acetylmuramoyl-L-alanyl-gamma-D-glutamyl-meso-2,6-diaminopimelate (R02788, EC 6.3.2.13). Catalysed by UDP-N-acetylmuramoyl-L-alanyl-D-glutamate--2,6-diaminopimelate ligase: murE (PROFFT_A_01700).
* UDP-N-acetylmuramoyl-L-alanyl-gamma-D-glutamyl-meso-2,6-diaminopimelate + D-Alanyl-D-alanine => UDP-N-acetylmuramoyl-L-alanyl-D-glutamyl-6-carboxy-L-lysyl-D-alanyl-D-alanine. ATP + UDP-N-acetylmuramoyl-L-alanyl-gamma-D-glutamyl-meso-2,6-diaminopimelate + D-Alanyl-D-alanine <=> ADP + Orthophosphate + UDP-N-acetylmuramoyl-L-alanyl-D-glutamyl-6-carboxy-L-lysyl-D-alanyl-D-alanine (R04617, EC 6.3.2.10). Catalysed by UDP-N-acetylmuramoyl-tripeptide--D-alanyl-D-alanine ligase: murF.
* UDP-N-acetylmuramoyl-L-alanyl-D-glutamyl-6-carboxy-L-lysyl-D-alanyl-D-alanine + di-trans,poly-cis-Undecaprenyl phosphate => Undecaprenyl-diphospho-N-acetylmuramoyl-L-alanyl-D-glutamyl-meso-2,6-diaminopimeloyl-D-alanyl-D-alanine. UDP-N-acetylmuramoyl-L-alanyl-D-glutamyl-6-carboxy-L-lysyl-D-alanyl-D-alanine + di-trans,poly-cis-Undecaprenyl phosphate <=> UMP + Undecaprenyl-diphospho-N-acetylmuramoyl-L-alanyl-D-glutamyl-meso-2,6-diaminopimeloyl-D-alanyl-D-alanine (R05630, EC 2.7.8.13). Catalysed by phospho-N-acetylmuramoyl-pentapeptide-transferase: mraY.
* Undecaprenyl-diphospho-N-acetylmuramoyl-L-alanyl-D-glutamyl-meso-2,6-diaminopimeloyl-D-alanyl-D-alanine => Undecaprenyl-diphospho-N-acetylmuramoyl-(N-acetylglucosamine)-L-alanyl-D-glutamyl-meso-2,6-diaminopimeloyl-D-alanyl-D-alanine. Undecaprenyl-diphospho-N-acetylmuramoyl-L-alanyl-D-glutamyl-meso-2,6-diaminopimeloyl-D-alanyl-D-alanine + UDP-N-acetyl-alpha-D-glucosamine <=> Undecaprenyl-diphospho-N-acetylmuramoyl-(N-acetylglucosamine)-L-alanyl-D-glutamyl-meso-2,6-diaminopimeloyl-D-alanyl-D-alanine + UDP (R05032, EC 2.4.1.227). Catalysed by UDP-N-acetylglucosamine--N-acetylmuramyl-(pentapeptide) pyrophosphoryl-undecaprenol N-acetylglucosamine transferase: murG.
* UDP-N-acetyl-3-(1-carboxyvinyl)-D-glucosamine => UDP-N-acetylmuramate. UDP-N-acetylmuramate + NADP+ <=> UDP-N-acetyl-3-(1-carboxyvinyl)-D-glucosamine + NADPH + H+ (R03192, EC 1.3.1.98). Catalysed by UDP-N-acetylmuramate dehydrogenase: murB.
* D-Alanine <=> D-Alanyl-D-alanine. ATP + 2 D-Alanine <=> ADP + Orthophosphate + D-Alanyl-D-alanine (R01150, EC 6.3.2.4). Catalysed by D-alanine-D-alanine ligase: ddl (PROFFT_A_01770).
* trans,trans-Farnesyl diphosphate => di-trans,poly-cis-Undecaprenyl diphosphate. trans,trans-Farnesyl diphosphate + 8 Isopentenyl diphosphate <=> di-trans,poly-cis-Undecaprenyl diphosphate + 8 Diphosphate (R06447, EC 2.5.1.31). Catalysed by undecaprenyl diphosphate synthase: uppS (PROFFT_A_03720).
* di-trans,poly-cis-Undecaprenyl diphosphate => di-trans,poly-cis-Undecaprenyl phosphate. di-trans,poly-cis-Undecaprenyl diphosphate + H2O <=> di-trans,poly-cis-Undecaprenyl phosphate + Orthophosphate (R05627, EC 3.6.1.27). Catalysed by undecaprenyl-diphosphatase: uppP (PROFFT_A_02040).

Other genes on the map:
* ftsI (PROFFT_A_01690): cell division protein FtsI (penicillin-binding protein 3) [K03587; EC 3.4.16.4]
* ftsW (PROFFT_A_01740): peptidoglycan glycosyltransferase [K03588; EC 2.4.99.28]
* mrcB (PROFFT_A_05010): penicillin-binding protein 1B [K05365; EC 2.4.99.28, 3.4.16.4]
* mrdA (PROFFT_A_04360): penicillin-binding protein 2 [K05515; EC 3.4.16.4]
* mrdB (PROFFT_A_04370): peptidoglycan glycosyltransferase [K05837; EC 2.4.99.28]
* dacA (PROFFT_A_01560): serine-type D-Ala-D-Ala carboxypeptidase (penicillin-binding protein 5/6) [K07258; EC 3.4.16.4]

The pathway described above: Peptidoglycan biosynthesis - Candidatus Profftia tarda
KEGG pathway ptf00550
Class: Metabolism > Glycan biosynthesis and metabolism
